L-isoleucine biosynthesis in Alkaliphilus oremlandii OhILAs

Class: Amino-acid biosynthesis. Proteins placed by automatic annotation (unreviewed entries).

Sub-pathway: L-isoleucine from 2-oxobutanoate
Step 4 of 4: branched-chain-amino-acid transaminase (EC 2.6.1.42). Genes: Clos_0407 (A8MLQ2)
  L-isoleucine + 2-oxoglutarate = (S)-3-methyl-2-oxopentanoate + L-glutamate [RHEA:24801]
  L-valine + 2-oxoglutarate = 3-methyl-2-oxobutanoate + L-glutamate [RHEA:24813]
  L-leucine + 2-oxoglutarate = 4-methyl-2-oxopentanoate + L-glutamate [RHEA:18321]
